L-leucine biosynthesis in Corynebacterium spheniscorum

Class: Amino-acid biosynthesis. Proteins placed by automatic annotation (unreviewed entries).

Sub-pathway: L-leucine from 3-methyl-2-oxobutanoate
Step 1 of 4: 2-isopropylmalate synthase (EC 2.3.3.13). Genes: leuA (SAMN05660282_02168, A0A1I2V936)
  3-methyl-2-oxobutanoate + acetyl-CoA + H2O = (2S)-2-isopropylmalate + CoA + H(+) [RHEA:21524]
Step 2 of 4: 3-isopropylmalate dehydratase (EC 4.2.1.33). Genes: leuC (SAMN05660282_01066, A0A1I2SBS1), leuD (SAMN05660282_01065, A0A1I2SJS3)
  (2R,3S)-3-isopropylmalate = (2S)-2-isopropylmalate [RHEA:32287]
Step 3 of 4: 3-isopropylmalate dehydrogenase (EC 1.1.1.85). Genes: leuB (SAMN05660282_01075, A0A1I2SC70)
  (2R,3S)-3-isopropylmalate + NAD(+) = 4-methyl-2-oxopentanoate + CO2 + NADH [RHEA:32271]
Step 4 of 4: branched-chain-amino-acid transaminase (EC 2.6.1.42). Genes: SAMN05660282_00810 (A0A1I2RQR9)
  L-valine + 2-oxoglutarate = 3-methyl-2-oxobutanoate + L-glutamate [RHEA:24813]
  L-leucine + 2-oxoglutarate = 4-methyl-2-oxopentanoate + L-glutamate [RHEA:18321]
  L-isoleucine + 2-oxoglutarate = (S)-3-methyl-2-oxopentanoate + L-glutamate [RHEA:24801]
